Organism: Mus musculus
Source: Rat Genome Database disease ontology annotations
Evidence codes: ISO sequence orthology

Genes annotated directly (146):
- Sdha (succinate dehydrogenase complex, subunit A, flavoprotein (Fp)): ISO from ClinVar PMID:28492532
- Col11a2 (collagen, type XI, alpha 2): ISO from ClinVar PMID:24033266
- Cdkl5 (cyclin dependent kinase like 5): ISO from ClinVar PMID:18414213
- Polg (polymerase (DNA directed), gamma): ISO from ClinVar PMID:11431686
- Stra6 (stimulated by retinoic acid gene 6): ISO from ClinVar PMID:19839040
- Slc2a1 (solute carrier family 2 (facilitated glucose transporter), member 1): ISO from ClinVar PMID:21832227
- Ppp2r1a (protein phosphatase 2, regulatory subunit A, alpha): ISO from ClinVar PMID:25741868
- Med12 (mediator complex subunit 12): ISO from ClinVar PMID:25741868
- Col1a2 (collagen, type I, alpha 2): ISO from ClinVar PMID:11288717
- Trrap (transformation/transcription domain-associated protein): ISO from ClinVar PMID:25741868
- Lrrk2 (leucine-rich repeat kinase 2): ISO from CTD PMID:31174552
- Kcna1 (potassium voltage-gated channel, shaker-related subfamily, member 1): ISO from ClinVar PMID:23349320
- Pdcd10 (programmed cell death 10): ISO from ClinVar PMID:15543491
- Bicd2 (BICD cargo adaptor 2): ISO from ClinVar PMID:28492532
- Atm (ataxia telangiectasia mutated): ISO from ClinVar PMID:17344846
- Sox6 (SRY (sex determining region Y)-box 6): ISO from ClinVar PMID:25741868
- Nipbl (NIPBL cohesin loading factor): ISO from ClinVar PMID:15146186
- Acta1 (actin alpha 1, skeletal muscle): ISO from ClinVar PMID:25741868
- Foxf1 (forkhead box F1): ISO from ClinVar PMID:15520767
- Itpr1 (inositol 1,4,5-trisphosphate receptor 1): ISO from ClinVar PMID:12824425
- Mecr (mitochondrial trans-2-enoyl-CoA reductase): ISO from ClinVar PMID:17576681
- Slc35c1 (solute carrier family 35, member C1): ISO from ClinVar PMID:25741868
- Mitf (melanogenesis associated transcription factor): ISO from ClinVar PMID:10578055
- Actb (actin, beta): ISO from ClinVar PMID:25741868
- Kat6b (K(lysine) acetyltransferase 6B): ISO from ClinVar PMID:25741868
- Dok7 (docking protein 7): ISO from ClinVar PMID:16794080
- Gba1 (glucosylceramidase beta 1): ISO from ClinVar PMID:10079102
- Ep300 (E1A binding protein p300): ISO from ClinVar PMID:25741868
- Zmiz1 (zinc finger, MIZ-type containing 1): ISO from ClinVar PMID:25741868
- Unc80 (unc-80, NALCN activator): ISO from ClinVar PMID:28492532
- Atp1a3 (ATPase, Na+/K+ transporting, alpha 3 polypeptide): ISO from ClinVar PMID:25741868
- Kif7 (kinesin family member 7): ISO from ClinVar PMID:25741868
- Slc22a5 (solute carrier family 22 (organic cation transporter), member 5): ISO from ClinVar PMID:11715001
- Dync1h1 (dynein cytoplasmic 1 heavy chain 1): ISO from ClinVar PMID:25741868
- Mccc2 (methylcrotonoyl-Coenzyme A carboxylase 2 (beta)): ISO from ClinVar PMID:25741868
- Fat4 (FAT atypical cadherin 4): ISO from ClinVar PMID:25741868
- Mefv (Mediterranean fever): ISO from ClinVar PMID:10090880
- Huwe1 (HECT, UBA and WWE domain containing 1): ISO from ClinVar PMID:25741868
- Chrne (cholinergic receptor, nicotinic, epsilon polypeptide): ISO from ClinVar PMID:25741868
- Col5a1 (collagen, type V, alpha 1): ISO from ClinVar PMID:28492532
- Chd7 (chromodomain helicase DNA binding protein 7): ISO from ClinVar PMID:18505430
- Mvk (mevalonate kinase): ISO from ClinVar PMID:10369261
- Magel2 (MAGE family member L2): ISO from ClinVar PMID:25473036
- Crebbp (CREB binding protein): ISO from ClinVar PMID:25741868
- Kif1a (kinesin family member 1A): ISO from ClinVar PMID:25741868
- Tab2 (TGF-beta activated kinase 1/MAP3K7 binding protein 2): ISO from ClinVar PMID:25741868
- Col17a1 (collagen, type XVII, alpha 1): ISO from ClinVar PMID:16199547
- Ypel3 (yippee like 3): ISO from ClinVar PMID:25741868
- Ski (ski proto-oncogene): ISO from ClinVar PMID:23023332
- Tbl1xr1 (Tbl1x/y related 1): ISO from ClinVar PMID:28492532
- Asxl1 (ASXL transcriptional regulator 1): ISO from ClinVar PMID:25741868
- Asxl2 (ASXL transcriptional regulator 2): ISO from ClinVar PMID:27693232
- Sos1 (SOS Ras/Rac guanine nucleotide exchange factor 1): ISO from ClinVar PMID:17143282
- Foxc2 (forkhead box C2): ISO PMID:11371511
- Hsd17b4 (hydroxysteroid (17-beta) dehydrogenase 4): ISO from ClinVar PMID:24033266
- Efemp1 (epidermal growth factor-containing fibulin-like extracellular matrix protein 1): ISO from ClinVar PMID:28492532
- Qrich1 (glutamine-rich 1): ISO from ClinVar PMID:25741868
- Nalcn (sodium leak channel, non-selective): ISO from ClinVar PMID:25741868
- Orc1 (origin recognition complex, subunit 1): ISO from ClinVar PMID:25741868
- Rit1 (Ras-like without CAAX 1): ISO from ClinVar PMID:23791108
- Alms1 (ALMS1, centrosome and basal body associated): ISO from ClinVar PMID:28492532
- Cc2d2a (coiled-coil and C2 domain containing 2A): ISO from ClinVar PMID:19574260
- Kmt2d (lysine (K)-specific methyltransferase 2D): ISO from ClinVar PMID:21280141
- Opa1 (OPA1, mitochondrial dynamin like GTPase): ISO from ClinVar PMID:12036970
- Armc9 (armadillo repeat containing 9): ISO from ClinVar PMID:17576681
- Gli3 (GLI-Kruppel family member GLI3): ISO from ClinVar PMID:28492532
- mt-Tl2 (tRNA leucine 2, mitochondrial): ISO from ClinVar PMID:21882289
- Creld1 (cysteine-rich with EGF-like domains 1): ISO from ClinVar PMID:25741868
- Rps6ka3 (ribosomal protein S6 kinase A3): ISO from ClinVar PMID:25741868
- Smarca4 (SWI/SNF related, matrix associated, actin dependent regulator of chromatin, subfamily a, member 4): ISO from ClinVar PMID:25741868
- Ighmbp2 (immunoglobulin mu DNA binding protein 2): ISO from ClinVar PMID:14681881
- Scnn1b (sodium channel, nonvoltage-gated 1 beta): ISO from ClinVar PMID:25741868
- Usp9x (ubiquitin specific peptidase 9, X chromosome): ISO from ClinVar PMID:25741868
- Fat1 (FAT atypical cadherin 1): ISO from ClinVar PMID:25741868
- Spen (spen family transcription repressor): ISO from ClinVar PMID:25741868
- Syne1 (spectrin repeat containing, nuclear envelope 1): ISO from ClinVar PMID:25741868
- Tk2 (thymidine kinase 2, mitochondrial): ISO from ClinVar PMID:12682338
- Pigq (phosphatidylinositol glycan anchor biosynthesis, class Q): ISO from ClinVar PMID:16199547
- Col11a1 (collagen, type XI, alpha 1): ISO from ClinVar PMID:23967202
- Trmu (tRNA 5-methylaminomethyl-2-thiouridylate methyltransferase): ISO from ClinVar PMID:19732863
- Myo18b (myosin XVIIIb): ISO from ClinVar PMID:28492532
- Btd (biotinidase): ISO from ClinVar PMID:25741868
- Ryr1 (ryanodine receptor 1, skeletal muscle): ISO from ClinVar PMID:25741868
- Kras (Kras proto-oncogene, GTPase): ISO from ClinVar PMID:17056636
- Zfp148 (zinc finger protein 148): ISO from ClinVar PMID:27964749
- Cdk13 (cyclin dependent kinase 13): ISO from ClinVar PMID:25741868
- Rtn2 (reticulon 2 (Z-band associated protein)): ISO from ClinVar PMID:25741868
- Ryr2 (ryanodine receptor 2, cardiac): ISO from ClinVar PMID:23861362
- Sox9 (SRY (sex determining region Y)-box 9): ISO from ClinVar PMID:25741868
- Chrnd (cholinergic receptor, nicotinic, delta polypeptide): ISO from ClinVar PMID:25741868
- Th (tyrosine hydroxylase): ISO from ClinVar PMID:20056467
- mt-Atp6 (ATP synthase 6, mitochondrial): ISO from ClinVar PMID:27450679
- Dnm2 (dynamin 2): ISO from ClinVar PMID:16227997
- Dysf (dysferlin): ISO from ClinVar PMID:17698709
- Zfp292 (zinc finger protein 292): ISO from ClinVar PMID:25741868
- Gria3 (glutamate receptor, ionotropic, AMPA3 (alpha 3)): ISO from ClinVar PMID:29016847
- Nus1 (NUS1 dehydrodolichyl diphosphate synthase subunit): ISO from ClinVar PMID:25741868
- Rnaseh1 (ribonuclease H1): ISO from ClinVar PMID:25741868
- Myo7a (myosin VIIA): ISO from ClinVar PMID:18181211
- Hnrnpk (heterogeneous nuclear ribonucleoprotein K): ISO from ClinVar PMID:25741868
- Syt1 (synaptotagmin I): ISO from ClinVar PMID:25741868
- Tor1a (torsin family 1, member A (torsin A)): ISO from ClinVar PMID:25741868
- Fgfr1 (fibroblast growth factor receptor 1): ISO from ClinVar PMID:16757108
- Setd2 (SET domain containing 2): ISO from ClinVar PMID:25741868
- Ankrd11 (ankyrin repeat domain 11): ISO from ClinVar PMID:17576681
- Champ1 (chromosome alignment maintaining phosphoprotein 1): ISO from ClinVar PMID:25741868
- Ets1 (Ets proto-oncogene 1, transcription factor): ISO from ClinVar PMID:25741868
- Kmt2a (lysine (K)-specific methyltransferase 2A): ISO from ClinVar PMID:22795537
- Kansl1 (KAT8 regulatory NSL complex subunit 1): ISO from ClinVar PMID:25741868
- Sin3a (SIN3 transcription regulator family member A): ISO from ClinVar PMID:25741868
- Fkrp (fukutin related protein): ISO from ClinVar PMID:25741868
- Trappc9 (trafficking protein particle complex 9): ISO from ClinVar PMID:25741868
- Cntnap1 (contactin associated protein-like 1): ISO from ClinVar PMID:25741868
- Ptpn11 (protein tyrosine phosphatase, non-receptor type 11): ISO from ClinVar PMID:11704759
- Setd5 (SET domain containing 5): ISO from ClinVar PMID:25741868
- Puf60 (poly-U binding splicing factor 60): ISO from ClinVar PMID:25741868
- Chd3 (chromodomain helicase DNA binding protein 3): ISO from ClinVar PMID:25741868
- Scn4a (sodium channel, voltage-gated, type IV, alpha): ISO from ClinVar PMID:1310898
- Kcnq5 (potassium voltage-gated channel, subfamily Q, member 5): ISO from ClinVar PMID:25741868
- Pdhb (pyruvate dehydrogenase (lipoamide) beta): ISO from ClinVar PMID:25741868
- Mylk (myosin, light polypeptide kinase): ISO from ClinVar PMID:25741868
- Myh11 (myosin, heavy polypeptide 11, smooth muscle): ISO from ClinVar PMID:25741868
- Ngly1 (N-glycanase 1): ISO from ClinVar PMID:16199547
- Ash1l (ASH1 like histone lysine methyltransferase): ISO from ClinVar PMID:25741868
- Chd5 (chromodomain helicase DNA binding protein 5): ISO from ClinVar PMID:25741868
- Braf (B-Raf proto-oncogene, serine/threonine kinase): ISO from ClinVar PMID:16439621
- Chrnb2 (cholinergic receptor nicotinic beta 2 subunit): ISO from ClinVar PMID:26467025
- Arid1b (AT-rich interaction domain 1B): ISO from ClinVar PMID:10361086
- Actg1 (actin, gamma, cytoplasmic 1): ISO from ClinVar PMID:22366783
- Rad51 (RAD51 recombinase): ISO from ClinVar PMID:25741868
- Tpm2 (tropomyosin 2, beta): ISO from ClinVar PMID:22832343
- Chd8 (chromodomain helicase DNA binding protein 8): ISO from ClinVar PMID:25741868
- Ecel1 (endothelin converting enzyme-like 1): ISO from ClinVar PMID:23261301
- Gatad2b (GATA zinc finger domain containing 2B): ISO from ClinVar PMID:25741868
- Twnk (twinkle mtDNA helicase): ISO from ClinVar PMID:25741868
- Adss1 (adenylosuccinate synthase 1): ISO from ClinVar PMID:25741868
- Rad21 (RAD21 cohesin complex component): ISO from ClinVar PMID:25741868
- Adamts2 (ADAM metallopeptidase with thrombospondin type 1 motif 2): ISO from ClinVar PMID:28492532
- Tbck (TBC1 domain containing kinase): ISO from ClinVar PMID:25741868
- Map2k2 (mitogen-activated protein kinase kinase 2): ISO from ClinVar PMID:16439621
- Pmp22 (peripheral myelin protein 22): ISO from ClinVar PMID:26467025
- Cacna1a (calcium channel, voltage-dependent, P/Q type, alpha 1A subunit): ISO from ClinVar PMID:10371528
- Tuba1a (tubulin, alpha 1A): ISO from ClinVar PMID:25741868
- Brca2 (breast cancer 2, early onset): ISO from ClinVar PMID:25741868
- Klhl7 (kelch-like 7): ISO from ClinVar PMID:25741868
- Tubb6 (tubulin, beta 6 class V): ISO from ClinVar PMID:25741868

Genes annotated directly: ISO from ClinVar (22):
Cic, Lama1, Kdm1a, Phf8, Pcdh19, Flna, Tcf4, Scn8a, Topors, Ank2, Ube2a, Stt3a, Aff2, Hnrnpu, Ophn1, Map2, Utrn, Mbd5, Slc6a2, Set, Pmpcb, Dyrk1a

Further genes annotated to more specific terms (14):
Colec11 Ube3b Cdh23 Kif5c Smarca2 Myh10 Rpl10l Zfhx4 Phox2a Pnpla6 Masp1 Rab3gap1 Slc26a2 Brpf1

Disease: ptosis
An eye disease characterized by the drooping or falling of the upper or lower eyelid.
Identifier: DOID:0060260
Synonyms: blepharoptoses; blepharoptosis; drooping eyelid; Eyelid Ptoses; eyelid ptosis
Parent terms: is a eyelid disease
Child terms with annotated genes: Baraitser-Winter syndrome (2); congenital ptosis (9); Ohdo syndrome (4); 3MC syndrome 2 (3); congenital fibrosis of the extraocular muscles 2 (1); Oliver-McFarlane syndrome (1); jaw-winking syndrome (2); Intellectual Developmental Disorder with Dysmorphic Facies and Ptosis (2)
